Lipooligosaccharide biosynthesis in Caballeronia glebae

Class: Bacterial outer membrane biogenesis. Proteins placed by automatic annotation (unreviewed entries).

Other members. Genes: AWB82_03755 (A0A158B969)
